# Glyoxylate and dicarboxylate metabolism - Vibrio owensii
KEGG pathway vow00630
Organism: Vibrio owensii (Prokaryotes > Bacteria > other Gammaproteobacteria > Vibrio)
Genes are placed on KEGG's reference pathway by orthology. The organism may not use every step.
Class: Metabolism > Carbohydrate metabolism

Glyoxylate cycle (module M00012, complete in this genome):
1. Acetyl-CoA + Oxaloacetate <=> Citrate. Citrate + CoA <=> Acetyl-CoA + H2O + Oxaloacetate (R00351, EC 2.3.3.1, 2.3.3.5). Catalysed by citrate synthase: A9237_04080; 2-methylcitrate synthase: A9237_16450.
2. Citrate <=> cis-Aconitate. Citrate <=> cis-Aconitate + H2O (R01325, EC 4.2.1.3). Catalysed by aconitate hydratase 2 / 2-methylisocitrate dehydratase: A9237_11435.
3. cis-Aconitate <=> Isocitrate. Isocitrate <=> cis-Aconitate + H2O (R01900, EC 4.2.1.3). Catalysed by aconitate hydratase 2 / 2-methylisocitrate dehydratase: A9237_11435.
4. Isocitrate => Glyoxylate. Isocitrate <=> Succinate + Glyoxylate (R00479, EC 4.1.3.1). Catalysed by isocitrate/methylisocitrate lyase: A9237_05445.
5. Acetyl-CoA + Glyoxylate <=> (S)-Malate. (S)-Malate + CoA <=> Acetyl-CoA + H2O + Glyoxylate (R00472, EC 2.3.3.9). Catalysed by malate synthase: A9237_05450.
6. (S)-Malate <=> Oxaloacetate. (S)-Malate + NAD+ <=> Oxaloacetate + NADH + H+ (R00342, EC 1.1.1.37). Catalysed by malate dehydrogenase: A9237_06605.

Photorespiration (module M00532, partly present):
1. D-Ribulose 1,5-bisphosphate => 2-Phosphoglycolate + 3-Phospho-D-glycerate. Reaction R03140. No gene is listed for this step.
2. 2-Phosphoglycolate => Glycolate. 2-Phosphoglycolate + H2O <=> Glycolate + Orthophosphate (R01334, EC 3.1.3.18). Catalysed by phosphoglycolate phosphatase: A9237_09710.
3. Glycolate + Oxygen <=> Glyoxylate + Hydrogen peroxide. Reaction R00475. No gene is listed for this step.
4. Hydrogen peroxide => Oxygen. 2 Hydrogen peroxide <=> Oxygen + 2 H2O (R00009, EC 1.11.1.6). Catalysed by catalase: A9237_18440, A9237_24410.
5. From the product of step 3: Glyoxylate + L-Glutamate => 2-Oxoglutarate + Glycine. Glycine + 2-Oxoglutarate <=> Glyoxylate + L-Glutamate (R00372, EC 2.6.1.44, 2.6.1.-). Catalysed by alanine-glyoxylate transaminase / serine-glyoxylate transaminase / serine-pyruvate transaminase: A9237_10185; 2-aminoadipate transaminase: A9237_23855.
* Alternative to step 5: Glyoxylate => Glycine. L-Alanine + Glyoxylate <=> Pyruvate + Glycine (R00369, EC 2.6.1.44, 2.6.1.-). Catalysed by alanine-glyoxylate transaminase / serine-glyoxylate transaminase / serine-pyruvate transaminase: A9237_10185; 2-aminoadipate transaminase: A9237_23855.
6. Glycine => L-Serine. 5,10-Methylenetetrahydrofolate + Glycine + H2O <=> Tetrahydrofolate + L-Serine (R00945, EC 2.1.2.1). Catalysed by glycine hydroxymethyltransferase: glyA (A9237_04830), glyA (A9237_20590).
7. L-Serine + Glyoxylate <=> Hydroxypyruvate + Glycine (R00588, EC 2.6.1.45). Catalysed by alanine-glyoxylate transaminase / serine-glyoxylate transaminase / serine-pyruvate transaminase: A9237_10185.
8. Hydroxypyruvate => D-Glycerate. D-Glycerate + NAD+ <=> Hydroxypyruvate + NADH + H+ (R01388, EC 1.1.1.29). Catalysed by glycerate dehydrogenase: A9237_10360.
9. D-Glycerate => 3-Phospho-D-glycerate. Reaction R01514. No gene is listed for this step.
10. From the product of step 7: Glycine => Ammonia. Glycine + Tetrahydrofolate + NAD+ <=> 5,10-Methylenetetrahydrofolate + Ammonia + CO2 + NADH + H+ (R01221, EC 1.4.1.27). Catalysed by glycine cleavage system P protein (glycine dehydrogenase): A9237_20580; dihydrolipoyl dehydrogenase: A9237_09940, A9237_11340; glycine cleavage system T protein (aminomethyltransferase): gcvT (A9237_20600); glycine cleavage system H protein: A9237_20585.

Further reactions:
* Acetyl-CoA => Acetoacetyl-CoA. 2 Acetyl-CoA <=> CoA + Acetoacetyl-CoA (R00238, EC 2.3.1.9). Catalysed by acetyl-CoA C-acetyltransferase: A9237_19175, A9237_19660, A9237_25195.
* Acetoacetyl-CoA => (R)-3-Hydroxybutanoyl-CoA. (R)-3-Hydroxybutanoyl-CoA + NADP+ <=> Acetoacetyl-CoA + NADPH + H+ (R01977, EC 1.1.1.36). Catalysed by acetoacetyl-CoA reductase: A9237_19170.
* Glyoxylate => 2-Hydroxy-3-oxopropanoate. 2 Glyoxylate <=> 2-Hydroxy-3-oxopropanoate + CO2 (R00013, EC 4.1.1.47). Catalysed by tartronate-semialdehyde synthase: A9237_12075.
* Formate <=> CO2. Formate + NAD+ <=> H+ + CO2 + NADH (R00519, EC 1.17.1.9). Catalysed by formate dehydrogenase major subunit: A9237_00465, A9237_23435; formate dehydrogenase iron-sulfur subunit: A9237_00460; formate dehydrogenase subunit gamma: A9237_00455.
* Glycolate <=> Glyoxylate. Glycolate + NAD+ <=> Glyoxylate + NADH + H+ (R00717, EC 1.1.1.29). Catalysed by glycerate dehydrogenase: A9237_10360.
* L-Glutamate => L-Glutamine. ATP + L-Glutamate + Ammonia <=> ADP + Orthophosphate + L-Glutamine (R00253, EC 6.3.1.2). Catalysed by glutamine synthetase: A9237_07625.
* Hydroxypyruvate <=> 2-Hydroxy-3-oxopropanoate (R01394, EC 5.3.1.22). Catalysed by hydroxypyruvate isomerase: A9237_12080.
* D-Glycerate <=> 2-Hydroxy-3-oxopropanoate. D-Glycerate + NAD+ <=> 2-Hydroxy-3-oxopropanoate + NADH + H+ (R01745, EC 1.1.1.60). Catalysed by 2-hydroxy-3-oxopropionate reductase: A9237_12085.
* D-Glycerate <=> 2-Hydroxy-3-oxopropanoate. D-Glycerate + NADP+ <=> 2-Hydroxy-3-oxopropanoate + NADPH + H+ (R01747, EC 1.1.1.60). Catalysed by 2-hydroxy-3-oxopropionate reductase: A9237_12085.
* D-Glycerate => 2-Phospho-D-glycerate. D-Glycerate + ATP <=> 2-Phospho-D-glycerate + ADP (R08572, EC 2.7.1.165). Catalysed by glycerate 2-kinase: A9237_16550.
* Acetate => Acetyl-CoA. ATP + Acetate + CoA <=> AMP + Diphosphate + Acetyl-CoA (R00235, EC 6.2.1.1). Catalysed by acetyl-CoA synthetase: A9237_09295.
* 4-Hydroxy-2-oxoglutarate <=> Pyruvate + Glyoxylate (R00470, EC 4.1.3.42). Catalysed by 2-dehydro-3-deoxyphosphogluconate aldolase / (4S)-4-hydroxy-2-oxoglutarate aldolase: A9237_02425, A9237_07850, A9237_23370, A9237_25450, A9237_25900.
* N-Formylderivatives => Formate. 10-Formyltetrahydrofolate + H2O <=> Formate + Tetrahydrofolate (R00944, EC 3.5.1.10). Catalysed by formyltetrahydrofolate deformylase: A9237_03985.

Modules complete in this genome:
* Glyoxylate cycle (M00012)
* Glycine cleavage system (M00621)
